Organism: Salipiger thiooxidans. Proteins placed by automatic annotation (unreviewed entries).

Member: phosphatidylglycerol--prolipoprotein diacylglyceryl transferase (EC 2.5.1.145). Genes: lgt (SAMN04488105_101391, A0A1G7AUY1)
  L-cysteinyl-[prolipoprotein] + a 1,2-diacyl-sn-glycero-3-phospho-(1'-sn-glycerol) = an S-1,2-diacyl-sn-glyceryl-L-cysteinyl-[prolipoprotein] + sn-glycerol 1-phosphate + H(+) [RHEA:56712]

Pathway: lipoprotein biosynthesis (diacylglyceryl transfer) (protein modification) in Salipiger thiooxidans.
